Organism: Patiriisocius marinistellae. Proteins placed by automatic annotation (unreviewed entries).

Member: 3-hydroxyacyl-CoA dehydrogenase (EC 1.1.1.35). Genes: ULMS_14480 (A0A5J4FVD7)
  a (3S)-3-hydroxyacyl-CoA + NAD(+) = a 3-oxoacyl-CoA + NADH + H(+) [RHEA:22432]

Pathway: fatty acid beta-oxidation (lipid metabolism) in Patiriisocius marinistellae.
